# Biosynthesis of type II polyketide products - Amycolatopsis mongoliensis
KEGG pathway amog01057
Organism: Amycolatopsis mongoliensis (Prokaryotes > Bacteria > Actinomycetota > Amycolatopsis)
Derived from the reference map by orthology, which does not show that the pathway is active here.
Class: Metabolism > Metabolism of terpenoids and polyketides

Dihydrokalafungin biosynthesis, octaketide => dihydrokalafungin (module M00779, partly present):
(1) Octaketide bicyclic intermediate => (S)-Chiral alcohol. Octaketide bicyclic intermediate + NADPH + H+ <=> (S)-Chiral alcohol + NADP+ (R09306, EC 1.1.1.-). Catalysed by ketoreductase RED1: QRX60_48730.
(2) (S)-Chiral alcohol <=> (S)-Hemiketal (R09307). Catalysed by ketoreductase RED1: QRX60_48730.
(3) (S)-Hemiketal => (S)-DNPA. (S)-Hemiketal <=> (S)-DNPA + H2O (R09308, EC 4.2.1.-). Catalysed by ketoreductase RED1: QRX60_48730; dehydratase: QRX60_50015.
(4) (S)-DNPA => 6-Deoxydihydrokalafungin. Reaction R06695. No gene is listed for this step.
(5) 6-Deoxydihydrokalafungin => Dihydrokalafungin. Reaction R09314 then R05705 then R06696. No gene is listed for this step.

Further reactions:
7,9,12-Octaketide intermediate 3 => Octaketide bicyclic intermediate. 7,9,12-Octaketide intermediate 3 <=> Octaketide bicyclic intermediate + H2O (R09305, EC 4.-.-.-). Catalysed by cyclase: QRX60_09285.
